Organism: Climacteris rufus. Proteins placed by automatic annotation (unreviewed entries).

Member: leukotriene-A4 hydrolase (EC 3.3.2.6). Genes: Lta4h (CLIRUF_R07537, A0A7K6R1W9)
  leukotriene A4 + H2O = leukotriene B4 [RHEA:22324]

Pathway: leukotriene B4 biosynthesis (lipid metabolism) in Climacteris rufus.
